Mureine biosynthesis in Salegentibacter mishustinae F1

Genome GCF_020310005.1 (Bacteroidota); 11 of 11 orthologous groups present.

- MurA, UDP-N-acetylglucosamine enolpyruvyl transferase (COG0766; EC 2.5.1.7): LDL76_RS13670 (WP_225572144.1, 437 aa)
  phosphoenolpyruvate + UDP-N-acetyl-alpha-D-glucosamine = UDP-N-acetyl-3-O-(1-carboxyvinyl)-alpha-D-glucosamine + phosphate
- MurB, UDP-N-acetylmuramate dehydrogenase (COG0812; 1.3.1.98): LDL76_RS10480 (WP_225571703.1, 337 aa)
  UDP-N-acetyl-alpha-D-muramate + NADP(+) = UDP-N-acetyl-3-O-(1-carboxyvinyl)-alpha-D-glucosamine + NADPH + H(+)
- MurC, UDP-N-acetylmuramate-alanine ligase (COG0773; EC 6.3.2.8): LDL76_RS02230 (WP_225573135.1, 451 aa), LDL76_RS02650 (WP_225573175.1, 450 aa)
  UDP-N-acetyl-alpha-D-muramate + L-alanine + ATP = UDP-N-acetyl-alpha-D-muramoyl-L-alanine + ADP + phosphate + H(+)
- MurD, UDP-N-acetylmuramoylalanine-D-glutamate ligase (COG0771; EC 6.3.2.9): LDL76_RS02245 (WP_225573138.1, 454 aa)
  UDP-N-acetyl-alpha-D-muramoyl-L-alanine + D-glutamate + ATP = UDP-N-acetyl-alpha-D-muramoyl-L-alanyl-D-glutamate + ADP + phosphate + H(+)
- MurE, UDP-N-acetylmuramyl tripeptide synthase (COG0769; EC 6.3.2.13): LDL76_RS02255 (WP_225573139.1, 488 aa)
  UDP-N-acetyl-alpha-D-muramoyl-L-alanyl-D-glutamate + meso-2,6-diaminopimelate + ATP = UDP-N-acetyl-alpha-D-muramoyl-L-alanyl-gamma-D-glutamyl-meso-2,6-diaminopimelate + ADP + phosphate + H(+)
- MurF, UDP-N-acetylmuramyl pentapeptide synthase (COG0770; EC 6.3.2.10): LDL76_RS02810 (WP_225573199.1, 432 aa)
  UDP-N-acetyl-alpha-D-muramoyl-L-alanyl-gamma-D-glutamyl-L-lysine + D-alanyl-D-alanine + ATP = UDP-N-acetyl-alpha-D-muramoyl-L-alanyl-gamma-D-glutamyl-L-lysyl-D-alanyl-D-alanine + ADP + phosphate + H(+)
- Rfe, UDP-N-acetylmuramyl pentapeptide phosphotransferase/UDP-N-acetylglucosamine-1-phosphate transferase (COG0472; EC 2.7.8.13): LDL76_RS02250 (WP_057482184.1, 412 aa)
  UDP-N-acetyl-alpha-D-muramoyl-L-alanyl-gamma-D-glutamyl-L-lysyl-D-alanyl-D-alanine + di-trans,octa-cis-undecaprenyl phosphate = Mur2Ac(oyl-L-Ala-gamma-D-Glu-L-Lys-D-Ala-D-Ala)-di-trans,octa-cis-undecaprenyl diphosphate + UMP
- MurG, UDP-N-acetylglucosamine:LPS N-acetylglucosamine transferase (COG0707; EC 2.4.1.227): LDL76_RS01105 (WP_225572966.1, 158 aa), LDL76_RS02235 (WP_225573136.1, 363 aa)
  Mur2Ac(oyl-L-Ala-gamma-D-Glu-L-Lys-D-Ala-D-Ala)-di-trans,octa-cis-undecaprenyl diphosphate + UDP-N-acetyl-alpha-D-glucosamine = beta-D-GlcNAc-(1->4)-Mur2Ac(oyl-L-Ala-gamma-D-Glu-L-Lys-D-Ala-D-Ala)-di-trans,octa-cis-undecaprenyl diphosphate + UDP + H(+)
- MurI, Glutamate racemase (COG0796; EC 5.1.1.3): LDL76_RS03450 (WP_225573306.1, 265 aa)
  L-glutamate = D-glutamate
- DdlA, D-alanine-D-alanine ligase (COG1181; EC 6.3.2.4): LDL76_RS10580 (WP_225571716.1, 326 aa)
  2 D-alanine + ATP = D-alanyl-D-alanine + ADP + phosphate + H(+)
- Alr, Alanine racemase (COG0787; EC 5.1.1.1): LDL76_RS04955 (WP_225573529.1, 368 aa)
  L-alanine = D-alanine
